Organism: Nocardioides zeae. Proteins placed by automatic annotation (unreviewed entries).

Sub-pathway: dUMP from dCTP
Step 1 of 1: dCTP deaminase (dUMP-forming) (EC 3.5.4.30). Genes: dcd (G3T38_13090, A0A6P0HKR5)
  dCTP + 2 H2O = dUMP + NH4(+) + diphosphate [RHEA:19205]

Sub-pathway: dUMP from dCTP (dUTP route)
Step 2 of 2: dUTP diphosphatase (EC 3.6.1.23). Genes: dut (G3T38_13680, A0A6P0HKU4)
  dUTP + H2O = dUMP + diphosphate + H(+) [RHEA:10248]

Pathway: dUMP biosynthesis (pyrimidine metabolism) in Nocardioides zeae.
